Organism: Spirodela polyrhiza
Source: MapMan bin assignment (MapMan store resource 545)

Genes assigned to this bin (1):
- spipo6g0009700

MapMan bin: Protein biosynthesis > ribosome biogenesis > rRNA biosynthesis > RNA helicase (ROK1)
Identifier: 17.1.1.6
Parent bin: Protein biosynthesis > ribosome biogenesis > rRNA biosynthesis
